AGORA2 Enterococcus faecalis ERR2221251: ROS detoxification
Organism: Enterococcus faecalis ERR2221251
3 reactions and 3 genes.

reaction | equation | compartment | EC | gene rule | PMID
SPODM: Superoxide Dismutase | 2 proton + 2 superoxide -> Hydrogen peroxide + O2 | cytosol | 1.15.1.1 | ERR2221251.contigs.RAST.CDS.691 | -
THIORDXi: hydrogen peroxide reductase (thioredoxin) | Hydrogen peroxide + Reduced thioredoxin -> 2 Water + Oxidized thioredoxin | cytosol | 1.11.1.7 | ERR2221251.contigs.RAST.CDS.2516 | -
r0010: Hydrogen-Peroxide:Hydrogen-Peroxide Oxidoreductase Ec:1.11.1.6 | 2 Hydrogen peroxide -> 2 Water + O2 | cytosol | 1.11.1.6 | ERR2221251.contigs.RAST.CDS.2634 | -